# Protein export - Devosia rhizoryzae
KEGG pathway drh03060
Organism: Devosia rhizoryzae (Prokaryotes > Bacteria > Alphaproteobacteria > Devosia)
Derived from the reference map by orthology, which does not show that the pathway is active here.
Class: Genetic Information Processing > Folding, sorting and degradation

Genes
* secY (JI748_05540): preprotein translocase subunit SecY [K03076]
* secE (JI748_05360): preprotein translocase subunit SecE [K03073]
* secG (JI748_06195): preprotein translocase subunit SecG [K03075]
* secD (JI748_07430): protein translocase subunit SecD [K12257]
* yajC (JI748_07435): preprotein translocase subunit YajC [K03210]
* yidC (JI748_01540): membrane protein insertase YidC [K03217]
* secA (JI748_17060): preprotein translocase subunit SecA [K03070; EC 7.4.2.8]
* secB (JI748_15430): protein-export chaperone SecB [K03071]
* ffh (JI748_15870): signal recognition particle protein [K03106; EC 3.6.5.4]
* ffs (JI748_12305): signal recognition particle sRNA small type [K01983]
* ftsY (JI748_15835): signal recognition particle-docking protein FtsY [K03110]
* JI748_07470: twin-arginine translocase TatA/TatE family subunit [K03116]
* tatB (JI748_07465): twin-arginine translocase subunit TatB [K03117]
* tatC (JI748_07460): twin-arginine translocase subunit TatC [K03118]
* lepB (JI748_08140): signal peptidase I [K03100; EC 3.4.21.89]
* lspA (JI748_03345): signal peptidase II [K03101; EC 3.4.23.36]
* lspA (JI748_10550): signal peptidase II [K03101; EC 3.4.23.36]
